Do014228.1 targets (part 1 of 2)
Dichanthelium oligosanthes, PlantRegMap

Method: promoter scan with the factor's binding motif, no further support

Genes with the motif in their promoter (3930):
Do019585.1, Do007485.1, Do002251.1, Do018185.1, Do004761.1, Do015311.1, Do020525.1, Do005295.1, Do003009.1, Do002853.1, Do019081.1, Do002439.1, Do028137.1, Do000531.1, Do028735.1, Do012117.1, Do011513.1, Do024121.1, Do002412.1, Do006038.1, Do022113.1, Do022431.1, Do001246.1, Do021823.1, Do024779.1,
Do009211.1, Do022782.1, Do016633.1, Do020163.1, Do008128.1, Do009992.1, Do015968.1, Do015987.1, Do012622.1, Do003202.1, Do018057.1, Do017717.1, Do010855.1, Do021382.1, Do002066.1, Do028410.1, Do017060.1, Do017656.1, Do008258.1, Do007947.1, Do023437.1, Do007841.1, Do025378.1, Do011480.1, Do029503.1,
Do024672.1, Do027387.1, Do016977.1, Do022253.1, Do015143.1, Do025475.1, Do008614.1, Do021271.1, Do006584.1, Do008669.1, Do015250.1, Do029778.1, Do009934.1, Do002484.1, Do028984.1, Do022103.1, Do016060.1, Do017698.1, Do017282.1, Do014607.1, Do026033.1, Do002960.1, Do019838.1, Do012844.1, Do012712.1,
Do011860.1, Do001325.1, Do017657.1, Do013588.1, Do004102.1, Do001081.1, Do004423.1, Do011359.1, Do004972.1, Do009449.1, Do012504.1, Do000034.1, Do024343.1, Do019189.1, Do007978.1, Do002882.1, Do001411.1, Do019681.1, Do022892.1, Do003567.1, Do002633.1, Do014335.1, Do006674.1, Do005529.1, Do002889.1,
Do011970.1, Do023709.1, Do007409.1, Do020220.1, Do012576.1, Do006532.1, Do011247.1, Do016877.1, Do022830.1, Do006855.1, Do006023.1, Do019053.1, Do012413.1, Do023503.1, Do021509.1, Do017812.1, Do019117.1, Do009688.1, Do021458.1, Do023752.1, Do018755.1, Do029152.1, Do007911.1, Do020692.1, Do020212.1,
Do004109.1, Do004668.1, Do025331.1, Do002953.1, Do011009.1, Do009920.1, Do016496.1, Do026656.1, Do013908.1, Do001799.1, Do001436.1, Do002669.1, Do020449.1, Do008750.1, Do017752.1, Do007490.1, Do019272.1, Do008176.1, Do019731.1, Do009147.1, Do000080.1, Do013185.1, Do003771.1, Do016798.1, Do007428.1,
Do002524.1, Do003949.1, Do003048.1, Do028176.1, Do003045.1, Do008556.1, Do013121.1, Do000552.1, Do009019.1, Do003945.1, Do003618.1, Do025707.1, Do020811.1, Do000443.1, Do026329.1, Do018327.1, Do000201.1, Do013838.1, Do024530.1, Do004243.1, Do007561.1, Do007831.1, Do014606.1, Do019989.1, Do029988.1,
Do015622.1, Do014370.1, Do025682.1, Do023717.1, Do026925.1, Do029364.1, Do018284.1, Do003475.1, Do014594.1, Do028804.1, Do028422.1, Do024210.1, Do012980.1, Do011376.1, Do021594.1, Do001768.1, Do003629.1, Do028531.1, Do020377.1, Do002929.1, Do011234.1, Do005843.1, Do010791.1, Do021141.1, Do004676.1,
Do019544.1, Do018669.1, Do004171.1, Do025251.1, Do008728.1, Do013413.1, Do028123.1, Do026289.1, Do004934.1, Do010424.1, Do010622.1, Do009879.1, Do007430.1, Do019742.1, Do023977.1, Do008369.1, Do008361.1, Do005882.1, Do016175.1, Do030097.1, Do018940.1, Do017475.1, Do008563.1, Do004220.1, Do016446.1,
Do021298.1, Do007246.1, Do005669.1, Do028887.1, Do004124.1, Do007801.1, Do027801.1, Do026984.1, Do028393.1, Do027195.1, Do007720.1, Do006375.1, Do018759.1, Do007186.1, Do022922.1, Do009965.1, Do021496.1, Do026443.1, Do001491.1, Do000425.1, Do029739.1, Do015836.1, Do012359.1, Do023671.1, Do010299.1,
Do027261.1, Do021811.1, Do014000.1, Do011175.1, Do016556.1, Do029632.1, Do019178.1, Do006285.1, Do013961.1, Do005914.1, Do022472.1, Do003141.1, Do014359.1, Do023128.1, Do015803.1, Do020025.1, Do015270.1, Do006478.1, Do014539.1, Do010947.1, Do026284.1, Do000872.1, Do021126.1, Do005543.1, Do016793.1,
Do018097.1, Do024597.1, Do004179.1, Do004027.1, Do015981.1, Do001302.1, Do014623.1, Do008584.1, Do028097.1, Do011324.1, Do001335.1, Do016549.1, Do020217.1, Do001082.1, Do005176.1, Do009289.1, Do004061.1, Do027410.1, Do005106.1, Do024675.1, Do027954.1, Do026506.1, Do002550.1, Do019389.1, Do028519.1,
Do009426.1, Do025585.1, Do004513.1, Do019468.1, Do019224.1, Do023231.1, Do000307.1, Do029088.1, Do020230.1, Do018639.1, Do010220.1, Do004873.1, Do000910.1, Do002616.1, Do006560.1, Do012786.1, Do020514.1, Do002255.1, Do008163.1, Do001534.1, Do002819.1, Do002794.1, Do017875.1, Do029707.1, Do021653.1,
Do010709.1, Do000439.1, Do005784.1, Do019683.1, Do018991.1, Do011758.1, Do009910.1, Do003840.1, Do006212.1, Do010073.1, Do011041.1, Do007937.1, Do009166.1, Do004236.1, Do011834.1, Do015537.1, Do018675.1, Do014971.1, Do014156.1, Do016227.1, Do022478.1, Do026179.1, Do024073.1, Do005789.1, Do010327.1,
Do024436.1, Do011123.1, Do022014.1, Do002402.1, Do026570.1, Do004098.1, Do010110.1, Do012448.1, Do000312.1, Do012398.1, Do030086.1, Do009128.1, Do013486.1, Do014287.1, Do004809.1, Do014861.1, Do011007.1, Do013465.1, Do022635.1, Do001073.1, Do012876.1, Do025274.1, Do002456.1, Do009900.1, Do010158.1,
Do025174.1, Do026892.1, Do009936.1, Do004476.1, Do013981.1, Do019220.1, Do009677.1, Do019069.1, Do017470.1, Do011132.1, Do005174.1, Do025490.1, Do015656.1, Do028676.1, Do001894.1, Do005661.1, Do011642.1, Do002175.1, Do019754.1, Do016756.1, Do007628.1, Do005979.1, Do005483.1, Do010027.1, Do023165.1,
Do028764.1, Do017392.1, Do002065.1, Do009287.1, Do013924.1, Do020947.1, Do025822.1, Do009576.1, Do021144.1, Do002604.1, Do025017.1, Do007236.1, Do000771.1, Do001612.1, Do013562.1, Do003116.1, Do016356.1, Do024258.1, Do023068.1, Do001265.1, Do002825.1, Do019386.1, Do023904.1, Do028080.1, Do028591.1,
Do006933.1, Do004779.1, Do019396.1, Do016911.1, Do029061.1, Do000897.1, Do017155.1, Do025508.1, Do005446.1, Do004230.1, Do017093.1, Do021499.1, Do009482.1, Do022086.1, Do023012.1, Do026734.1, Do005492.1, Do024935.1, Do003408.1, Do025946.1, Do016250.1, Do013923.1, Do008673.1, Do014294.1, Do013373.1,
Do001904.1, Do025546.1, Do015644.1, Do021347.1, Do003277.1, Do000688.1, Do021346.1, Do018692.1, Do016431.1, Do026778.1, Do023318.1, Do001827.1, Do028629.1, Do001521.1, Do017274.1, Do026312.1, Do015776.1, Do016233.1, Do009627.1, Do022495.1, Do028267.1, Do028095.1, Do009802.1, Do020855.1, Do001869.1,
Do001244.1, Do022193.1, Do019646.1, Do023916.1, Do015996.1, Do006905.1, Do014410.1, Do024688.1, Do028956.1, Do030151.1, Do012852.1, Do006001.1, Do029386.1, Do027364.1, Do006338.1, Do002735.1, Do017167.1, Do018469.1, Do025655.1, Do024625.1, Do023462.1, Do020876.1, Do016218.1, Do014691.1, Do007152.1,
Do019405.1, Do011211.1, Do002080.1, Do007897.1, Do000072.1, Do007963.1, Do013520.1, Do023087.1, Do003219.1, Do010367.1, Do013102.1, Do006034.1, Do013178.1, Do012592.1, Do010423.1, Do012996.1, Do029646.1, Do009253.1, Do012933.1, Do008039.1, Do027692.1, Do027402.1, Do024614.1, Do001288.1, Do012807.1,
Do009958.1, Do012406.1, Do004818.1, Do013785.1, Do022101.1, Do023152.1, Do016382.1, Do006156.1, Do020483.1, Do001795.1, Do002642.1, Do026268.1, Do023529.1, Do005135.1, Do014028.1, Do004110.1, Do005876.1, Do007017.1, Do015915.1, Do020995.1, Do017206.1, Do016562.1, Do007703.1, Do025559.1, Do023481.1,
Do019439.1, Do011296.1, Do001683.1, Do019276.1, Do009398.1, Do007560.1, Do029166.1, Do014719.1, Do003636.1, Do019796.1, Do010201.1, Do016948.1, Do025835.1, Do006274.1, Do013393.1, Do016508.1, Do015225.1, Do003648.1, Do003955.1, Do025622.1, Do013454.1, Do005829.1, Do012936.1, Do029441.1, Do000719.1,
Do019435.1, Do012178.1, Do016015.1, Do002935.1, Do026979.1, Do010361.1, Do010539.1, Do025782.1, Do015408.1, Do027783.1, Do009579.1, Do024367.1, Do028903.1, Do002341.1, Do009376.1, Do026509.1, Do017444.1, Do009581.1, Do011345.1, Do011493.1, Do003734.1, Do003128.1, Do021361.1, Do012347.1, Do019877.1,
Do029852.1, Do028787.1, Do001874.1, Do010130.1, Do004228.1, Do013801.1, Do001094.1, Do016203.1, Do019114.1, Do020861.1, Do021303.1, Do012133.1, Do020473.1, Do000601.1, Do003266.1, Do024186.1, Do001646.1, Do013190.1, Do029731.1, Do023959.1, Do025141.1, Do005285.1, Do026978.1, Do001445.1, Do017903.1,
Do014886.1, Do002569.1, Do025406.1, Do016370.1, Do020323.1, Do007477.1, Do006451.1, Do006422.1, Do008061.1, Do024713.1, Do018898.1, Do029057.1, Do017593.1, Do016202.1, Do002678.1, Do029527.1, Do007949.1, Do020224.1, Do000447.1, Do013767.1, Do015212.1, Do010055.1, Do018432.1, Do021920.1, Do025840.1,
Do008901.1, Do001193.1, Do027843.1, Do015539.1, Do011295.1, Do003963.1, Do007360.1, Do016441.1, Do005096.1, Do005861.1, Do014665.1, Do013462.1, Do025980.1, Do022732.1, Do010060.1, Do023069.1, Do015386.1, Do013485.1, Do013922.1, Do007073.1, Do011577.1, Do004105.1, Do012299.1, Do010302.1, Do024823.1,
Do025006.1, Do003294.1, Do028706.1, Do004802.1, Do008222.1, Do020921.1, Do026463.1, Do022099.1, Do022918.1, Do007983.1, Do011025.1, Do007405.1, Do009704.1, Do029437.1, Do017231.1, Do009575.1, Do007748.1, Do004955.1, Do015840.1, Do009378.1, Do016638.1, Do030009.1, Do021781.1, Do028580.1, Do008958.1,
Do009669.1, Do007439.1, Do002644.1, Do015746.1, Do025762.1, Do003347.1, Do024203.1, Do026020.1, Do014883.1, Do010087.1, Do026874.1, Do023933.1, Do017576.1, Do004093.1, Do028661.1, Do018571.1, Do005883.1, Do022946.1, Do000466.1, Do004150.1, Do014576.1, Do007976.1, Do021234.1, Do010607.1, Do022653.1,
Do021011.1, Do005659.1, Do001283.1, Do000125.1, Do028967.1, Do011020.1, Do019417.1, Do027389.1, Do018684.1, Do018172.1, Do000390.1, Do020687.1, Do015752.1, Do014943.1, Do003439.1, Do001162.1, Do001963.1, Do022327.1, Do002827.1, Do019301.1, Do016740.1, Do023283.1, Do018526.1, Do023407.1, Do013011.1,
Do006530.1, Do025704.1, Do002653.1, Do001989.1, Do017860.1, Do025277.1, Do021607.1, Do009647.1, Do016180.1, Do011163.1, Do018239.1, Do027884.1, Do013470.1, Do016607.1, Do029894.1, Do009260.1, Do012758.1, Do009985.1, Do008591.1, Do007886.1, Do006557.1, Do016470.1, Do023851.1, Do024994.1, Do020775.1,
Do016786.1, Do009159.1, Do014212.1, Do001921.1, Do025395.1, Do013172.1, Do028828.1, Do020774.1, Do010590.1, Do020646.1, Do003710.1, Do004446.1, Do027280.1, Do013621.1, Do025290.1, Do015991.1, Do027111.1, Do004491.1, Do000294.1, Do029150.1, Do023536.1, Do013937.1, Do013849.1, Do013825.1, Do019828.1,
Do015071.1, Do018252.1, Do017964.1, Do002593.1, Do027431.1, Do006935.1, Do023247.1, Do018260.1, Do009586.1, Do013261.1, Do012692.1, Do017541.1, Do003205.1, Do006654.1, Do008336.1, Do005568.1, Do016495.1, Do004428.1, Do014208.1, Do004988.1, Do004895.1, Do013609.1, Do022173.1, Do012948.1, Do014825.1,
Do006515.1, Do028922.1, Do009742.1, Do012886.1, Do022841.1, Do005143.1, Do026398.1, Do001537.1, Do029224.1, Do021409.1, Do015834.1, Do017180.1, Do001533.1, Do008830.1, Do016597.1, Do021587.1, Do016152.1, Do002002.1, Do010629.1, Do013119.1, Do019993.1, Do028182.1, Do022291.1, Do024406.1, Do015258.1,
Do008578.1, Do005454.1, Do023728.1, Do018336.1, Do006642.1, Do011487.1, Do000610.1, Do009989.1, Do000650.1, Do007419.1, Do011828.1, Do010578.1, Do025396.1, Do008828.1, Do014891.1, Do021494.1, Do019160.1, Do003655.1, Do000281.1, Do010862.1, Do029483.1, Do006177.1, Do015967.1, Do022211.1, Do014274.1,
Do017309.1, Do004836.1, Do001561.1, Do018180.1, Do019829.1, Do002750.1, Do023188.1, Do014252.1, Do025440.1, Do022983.1, Do024834.1, Do024098.1, Do005951.1, Do006831.1, Do020837.1, Do018133.1, Do002690.1, Do012670.1, Do006151.1, Do023314.1, Do000965.1, Do016931.1, Do010340.1, Do012722.1, Do019278.1,
Do002697.1, Do027769.1, Do018785.1, Do008069.1, Do026170.1, Do016970.1, Do020987.1, Do022998.1, Do000116.1, Do001058.1, Do019907.1, Do010165.1, Do010743.1, Do022781.1, Do000689.1, Do022965.1, Do000332.1, Do016293.1, Do025982.1, Do027894.1, Do010257.1, Do029602.1, Do022429.1, Do015871.1, Do018168.1,
Do016444.1, Do008954.1, Do005352.1, Do018051.1, Do013213.1, Do027854.1, Do009468.1, Do018911.1, Do005182.1, Do014285.1, Do003793.1, Do023776.1, Do000479.1, Do014978.1, Do014476.1, Do018210.1, Do025243.1, Do000641.1, Do002847.1, Do028755.1, Do002352.1, Do018288.1, Do011795.1, Do005840.1, Do022858.1,
Do010325.1, Do009924.1, Do007677.1, Do022332.1, Do028684.1, Do025554.1, Do015925.1, Do007645.1, Do009374.1, Do016068.1, Do020671.1, Do025604.1, Do011573.1, Do024953.1, Do003065.1, Do001104.1, Do000804.1, Do009202.1, Do003411.1, Do005436.1, Do015565.1, Do019560.1, Do027754.1, Do007458.1, Do007944.1,
Do019965.1, Do025313.1, Do017298.1, Do018637.1, Do009121.1, Do009516.1, Do014081.1, Do024324.1, Do013493.1, Do024041.1, Do001106.1, Do023272.1, Do012387.1, Do024627.1, Do007368.1, Do007103.1, Do005443.1, Do014409.1, Do028379.1, Do027700.1, Do023425.1, Do004155.1, Do015795.1, Do006822.1, Do008752.1,
Do024328.1, Do016959.1, Do004744.1, Do002199.1, Do023062.1, Do025850.1, Do029067.1, Do009120.1, Do013892.1, Do016481.1, Do013443.1, Do028331.1, Do024949.1, Do008619.1, Do001040.1, Do013789.1, Do015693.1, Do015699.1, Do016252.1, Do018333.1, Do020222.1, Do025610.1, Do000335.1, Do000366.1, Do015119.1,
Do021869.1, Do005852.1, Do006943.1, Do001282.1, Do017211.1, Do011037.1, Do017950.1, Do000404.1, Do015485.1, Do022675.1, Do022460.1, Do022190.1, Do000561.1, Do013304.1, Do023484.1, Do021788.1, Do006614.1, Do001789.1, Do007342.1, Do000707.1, Do024794.1, Do016864.1, Do023658.1, Do003295.1, Do015395.1,
Do005330.1, Do002714.1, Do026875.1, Do011142.1, Do015675.1, Do011043.1, Do021071.1, Do002139.1, Do022509.1, Do026512.1, Do002869.1, Do013936.1, Do024350.1, Do024167.1, Do008042.1, Do029243.1, Do010292.1, Do023715.1, Do022726.1, Do028333.1, Do010997.1, Do021414.1, Do028920.1, Do016318.1, Do020690.1,
Do015757.1, Do008968.1, Do019291.1, Do025534.1, Do002771.1, Do012502.1, Do008326.1, Do029189.1, Do029846.1, Do023380.1, Do011033.1, Do001604.1, Do015238.1, Do001875.1, Do006826.1, Do006695.1, Do015363.1, Do003759.1, Do004195.1, Do016393.1, Do015293.1, Do029435.1, Do004540.1, Do013455.1, Do014993.1,
Do008970.1, Do030033.1, Do021385.1, Do004210.1, Do023037.1, Do028299.1, Do025748.1, Do014341.1, Do001374.1, Do003265.1, Do020258.1, Do024918.1, Do021145.1, Do009423.1, Do012641.1, Do029481.1, Do021274.1, Do011340.1, Do016971.1, Do013073.1, Do025608.1, Do000780.1, Do016342.1, Do029899.1, Do012312.1,
Do015262.1, Do002617.1, Do011544.1, Do011056.1, Do019296.1, Do022197.1, Do013972.1, Do005952.1, Do013821.1, Do019214.1, Do024093.1, Do025060.1, Do027938.1, Do029403.1, Do016279.1, Do005971.1, Do026893.1, Do027092.1, Do022412.1, Do005259.1, Do019968.1, Do019781.1, Do003441.1, Do003647.1, Do016093.1,
Do021334.1, Do002031.1, Do007496.1, Do006723.1, Do005594.1, Do016595.1, Do011098.1, Do006907.1, Do017642.1, Do004427.1, Do027123.1, Do018014.1, Do006932.1, Do029362.1, Do021898.1, Do024409.1, Do028124.1, Do027378.1, Do025828.1, Do023809.1, Do000988.1, Do019151.1, Do027836.1, Do028207.1, Do022137.1,
Do018319.1, Do021596.1, Do006111.1, Do023486.1, Do027263.1, Do003536.1, Do029974.1, Do008950.1, Do028036.1, Do004343.1, Do018641.1, Do023138.1, Do027591.1, Do018760.1, Do004958.1, Do018745.1, Do001139.1, Do027337.1, Do018031.1, Do004086.1, Do017797.1, Do017945.1, Do023198.1, Do022646.1, Do002553.1,
Do009148.1, Do018235.1, Do027286.1, Do012736.1, Do022280.1, Do002300.1, Do016883.1, Do028897.1, Do017539.1, Do026529.1, Do012004.1, Do026097.1, Do028577.1, Do010071.1, Do019045.1, Do021212.1, Do001185.1, Do009495.1, Do019051.1, Do011792.1, Do014967.1, Do001133.1, Do021964.1, Do014394.1, Do014951.1,
Do023793.1, Do002610.1, Do013652.1, Do010264.1, Do015868.1, Do021555.1, Do008151.1, Do018247.1, Do011445.1, Do020531.1, Do002605.1, Do001401.1, Do009796.1, Do014805.1, Do026478.1, Do029409.1, Do020260.1, Do018856.1, Do019589.1, Do023067.1, Do011103.1, Do021267.1, Do014507.1, Do011708.1, Do019746.1,
Do023184.1, Do026652.1, Do024790.1, Do021562.1, Do017000.1, Do006804.1, Do009478.1, Do013816.1, Do022018.1, Do027415.1, Do017159.1, Do028958.1, Do010102.1, Do001554.1, Do014022.1, Do009357.1, Do013165.1, Do012030.1, Do004178.1, Do011293.1, Do014451.1, Do004338.1, Do011863.1, Do013589.1, Do007599.1,
Do027886.1, Do004638.1, Do007889.1, Do001486.1, Do008152.1, Do009640.1, Do004968.1, Do029694.1, Do002715.1, Do010812.1, Do022006.1, Do003386.1, Do029803.1, Do026782.1, Do022160.1, Do013442.1, Do006359.1, Do024482.1, Do014075.1, Do018924.1, Do011415.1, Do013461.1, Do009892.1, Do005262.1, Do028452.1,
Do026995.1, Do011809.1, Do004589.1, Do021357.1, Do016534.1, Do008251.1, Do021014.1, Do018414.1, Do013516.1, Do028285.1, Do002939.1, Do019632.1, Do017075.1, Do010216.1, Do006343.1, Do002282.1, Do018506.1, Do015919.1, Do028586.1, Do010668.1, Do025506.1, Do029422.1, Do025945.1, Do009990.1, Do008068.1,
Do020350.1, Do013576.1, Do029681.1, Do024202.1, Do007016.1, Do011015.1, Do019787.1, Do025241.1, Do016112.1, Do013473.1, Do005159.1, Do001052.1, Do012706.1, Do022875.1, Do017405.1, Do005749.1, Do020197.1, Do008577.1, Do003595.1, Do017254.1, Do026436.1, Do009751.1, Do026306.1, Do006292.1, Do025944.1,
Do008004.1, Do001739.1, Do002337.1, Do029672.1, Do008056.1, Do021025.1, Do015782.1, Do020832.1, Do021128.1, Do006191.1, Do013811.1, Do016612.1, Do013155.1, Do004261.1, Do025420.1, Do014306.1, Do017252.1, Do010045.1, Do005800.1, Do016895.1, Do026069.1, Do006982.1, Do028969.1, Do008853.1, Do019017.1,
Do013603.1, Do018095.1, Do007234.1, Do006693.1, Do009296.1, Do025215.1, Do025513.1, Do001300.1, Do024608.1, Do012125.1, Do011665.1, Do025630.1, Do005873.1, Do022187.1, Do028275.1, Do022400.1, Do014874.1, Do005386.1, Do022725.1, Do001070.1, Do000571.1, Do019483.1, Do000612.1, Do013405.1, Do019173.1,
Do002452.1, Do024473.1, Do008831.1, Do007284.1, Do023278.1, Do016997.1, Do024113.1, Do029730.1, Do000026.1, Do004595.1, Do000774.1, Do007097.1, Do010173.1, Do022001.1, Do013920.1, Do001456.1, Do002467.1, Do015491.1, Do010733.1, Do011385.1, Do004372.1, Do019271.1, Do022582.1, Do021646.1, Do014268.1,
Do011652.1, Do028749.1, Do024780.1, Do025178.1, Do027712.1, Do016750.1, Do015778.1, Do021881.1, Do027096.1, Do003259.1, Do008410.1, Do018739.1, Do000205.1, Do029980.1, Do012880.1, Do010291.1, Do019784.1, Do012701.1, Do012351.1, Do020055.1, Do019786.1, Do012989.1, Do013759.1, Do028530.1, Do002730.1,
Do018308.1, Do015414.1, Do022140.1, Do008204.1, Do027200.1, Do029071.1, Do021577.1, Do018015.1, Do004963.1, Do000749.1, Do014080.1, Do027977.1, Do006445.1, Do004685.1, Do011622.1, Do014984.1, Do020275.1, Do021789.1, Do001626.1, Do012954.1, Do016910.1, Do027163.1, Do020718.1, Do019473.1, Do027898.1,
Do002294.1, Do005557.1, Do017585.1, Do015916.1, Do006759.1, Do025130.1, Do020216.1, Do015825.1, Do020328.1, Do025427.1, Do007821.1, Do020882.1, Do010532.1, Do001977.1, Do022454.1, Do018339.1, Do020144.1, Do014143.1, Do028721.1, Do005377.1, Do015199.1, Do024097.1, Do004549.1, Do017025.1, Do024158.1,
Do014383.1, Do000027.1, Do027618.1, Do017138.1, Do008385.1, Do018619.1, Do024851.1, Do022110.1, Do024308.1, Do013659.1, Do001502.1, Do028158.1, Do018889.1, Do021600.1, Do006606.1, Do013196.1, Do001954.1, Do007693.1, Do006120.1, Do001978.1, Do011412.1, Do019347.1, Do008135.1, Do025303.1, Do019093.1,
Do017434.1, Do018481.1, Do008101.1, Do023559.1, Do013334.1, Do024987.1, Do029179.1, Do018251.1, Do018508.1, Do020173.1, Do013332.1, Do026295.1, Do009258.1, Do012057.1, Do028718.1, Do006612.1, Do015128.1, Do006364.1, Do000576.1, Do007046.1, Do002840.1, Do025240.1, Do022729.1, Do009768.1, Do024901.1,
Do020822.1, Do012203.1, Do009474.1, Do023661.1, Do008989.1, Do023041.1, Do027171.1, Do014689.1, Do002178.1, Do019614.1, Do000792.1, Do003464.1, Do000230.1, Do009948.1, Do024352.1, Do023803.1, Do028727.1, Do010783.1, Do025425.1, Do019556.1, Do000297.1, Do021817.1, Do000440.1, Do004009.1, Do015603.1,
Do019274.1, Do025788.1, Do020803.1, Do023469.1, Do003943.1, Do001659.1, Do014643.1, Do004794.1, Do010654.1, Do026035.1, Do017359.1, Do002140.1, Do019772.1, Do025790.1, Do024432.1, Do010949.1, Do018736.1, Do010642.1, Do009777.1, Do016946.1, Do005746.1, Do009401.1, Do005325.1, Do007139.1, Do021204.1,
Do023854.1, Do005851.1, Do008300.1, Do013606.1, Do019505.1, Do023861.1, Do004796.1, Do024444.1, Do003293.1, Do028840.1, Do008103.1, Do022134.1, Do008029.1, Do013100.1, Do015050.1, Do017165.1, Do022776.1, Do028628.1, Do008096.1, Do024754.1, Do009819.1, Do012509.1, Do029272.1, Do019337.1, Do006492.1,
Do017864.1, Do014570.1, Do014530.1, Do014138.1, Do010320.1, Do001412.1, Do022195.1, Do003679.1, Do015662.1, Do028842.1, Do013147.1, Do027257.1, Do027599.1, Do026796.1, Do029310.1, Do019384.1, Do010017.1, Do000313.1, Do008132.1, Do004453.1, Do021422.1, Do018922.1, Do025237.1, Do020353.1, Do012698.1,
Do012657.1, Do028143.1, Do006035.1, Do010261.1, Do004062.1, Do002106.1, Do005909.1, Do027795.1, Do016176.1, Do015181.1, Do020932.1, Do013023.1, Do013969.1, Do005388.1, Do010963.1, Do009208.1, Do017058.1, Do012653.1, Do011897.1, Do021224.1, Do005008.1, Do016927.1, Do012665.1, Do011061.1, Do017006.1,
Do016088.1, Do023232.1, Do029485.1, Do015033.1, Do014877.1, Do008870.1, Do007332.1, Do011560.1, Do026567.1, Do006048.1, Do004912.1, Do024171.1, Do022435.1, Do022614.1, Do023800.1, Do002945.1, Do007529.1, Do014203.1, Do014890.1, Do026135.1, Do004748.1, Do015259.1, Do009620.1, Do005216.1, Do000862.1,
Do017198.1, Do029628.1, Do003775.1, Do005001.1, Do007263.1, Do001797.1, Do020639.1, Do022927.1, Do017934.1, Do020476.1, Do016913.1, Do015136.1, Do011810.1, Do007155.1, Do015284.1, Do000627.1, Do015035.1, Do026001.1, Do023342.1, Do027438.1, Do020612.1, Do018952.1, Do012267.1, Do001958.1, Do021258.1,
Do002860.1, Do002516.1, Do029009.1, Do029682.1, Do000395.1, Do028053.1, Do024854.1, Do003256.1, Do015717.1, Do002797.1, Do000091.1, Do001048.1, Do012217.1, Do019686.1, Do011351.1, Do004756.1, Do022340.1, Do016104.1, Do024469.1, Do019071.1, Do019263.1, Do015861.1, Do020709.1, Do004985.1, Do017061.1,
Do024839.1, Do001748.1, Do025583.1, Do002193.1, Do010770.1, Do004474.1, Do010438.1, Do023360.1, Do017594.1, Do023949.1, Do024256.1, Do003645.1, Do002369.1, Do007908.1, Do021966.1, Do009077.1, Do000086.1, Do008136.1, Do023134.1, Do004221.1, Do021202.1, Do004173.1, Do017394.1, Do027397.1, Do014372.1,
Do021170.1, Do022677.1, Do008616.1, Do022597.1, Do025893.1, Do002573.1, Do022436.1, Do007133.1, Do003753.1, Do021981.1, Do004314.1, Do023109.1, Do003873.1, Do022051.1, Do017813.1, Do027719.1, Do025669.1, Do006085.1, Do028004.1, Do007115.1, Do021919.1, Do003731.1, Do000814.1, Do006924.1, Do020381.1,
Do020142.1, Do010621.1, Do002781.1, Do017096.1, Do001363.1, Do008990.1, Do019295.1, Do021542.1, Do020703.1, Do013310.1, Do007545.1, Do026206.1, Do018603.1, Do021658.1, Do020027.1, Do002927.1, Do008709.1, Do005013.1, Do003651.1, Do002984.1, Do001831.1, Do011325.1, Do010936.1, Do027688.1, Do018525.1,
Do029107.1, Do014567.1, Do028942.1, Do006044.1, Do025323.1, Do001993.1, Do025036.1, Do012856.1, Do003737.1, Do010567.1, Do016317.1, Do016599.1, Do011275.1, Do006099.1, Do015330.1, Do028626.1, Do007386.1, Do029993.1, Do011320.1, Do009902.1, Do023368.1, Do012754.1, Do016688.1, Do023971.1, Do001317.1,
Do011039.1, Do027732.1, Do015122.1, Do030124.1, Do013230.1, Do002947.1, Do025779.1, Do027063.1, Do024517.1, Do005313.1, Do028875.1, Do027570.1, Do009510.1, Do004344.1, Do016716.1, Do003402.1, Do018804.1, Do006458.1, Do016681.1, Do018532.1, Do021240.1, Do028610.1, Do013597.1, Do010447.1, Do018864.1,
Do013777.1, Do009977.1, Do008352.1, Do026711.1, Do003406.1, Do021801.1, Do019002.1, Do014954.1, Do023969.1, Do027597.1, Do024223.1, Do014170.1, Do027892.1, Do000991.1, Do026511.1, Do005547.1, Do017459.1, Do020143.1, Do006556.1, Do027193.1, Do002826.1, Do003446.1, Do016540.1, Do012295.1, Do026559.1,
Do024695.1, Do024339.1, Do026948.1, Do020827.1, Do000575.1, Do023926.1, Do023929.1, Do009851.1, Do017489.1, Do001167.1, Do027161.1, Do005311.1, Do006760.1, Do014433.1, Do005729.1, Do020409.1, Do028760.1, Do006921.1, Do021280.1, Do029323.1, Do027880.1, Do018378.1, Do018861.1, Do023479.1, Do002698.1,
Do009517.1, Do021055.1, Do010580.1, Do025963.1, Do027878.1, Do004949.1, Do017292.1, Do023353.1, Do005537.1, Do016336.1, Do017789.1, Do019452.1, Do029760.1, Do001257.1, Do017154.1, Do001707.1, Do001096.1, Do010644.1, Do024558.1, Do012902.1, Do017249.1, Do028170.1, Do020084.1, Do023838.1, Do018452.1,
Do002008.1, Do000069.1, Do028549.1, Do009964.1, Do002559.1, Do015970.1, Do028488.1, Do025501.1, Do015393.1, Do012829.1, Do001311.1, Do004530.1, Do003523.1, Do023226.1, Do009175.1, Do000644.1, Do013273.1, Do011980.1, Do013574.1, Do016618.1, Do010115.1, Do016504.1, Do020417.1, Do018032.1, Do001647.1
